Pathway: Amino sugar and nucleotide sugar metabolism - Mycobacterium tuberculosis H37Rv
KEGG pathway mtu00520
Organism: Mycobacterium tuberculosis H37Rv (Prokaryotes > Bacteria > Actinomycetota > Mycobacterium)
The steps and any description are KEGG's general ones. This genome's genes are matched to them by orthology.
Class: Metabolism > Glycan biosynthesis and metabolism

## UDP-MurNAc biosynthesis, Fru-6P => UDP-MurNAc (module M00995, complete in this genome)
1. D-Fructose 6-phosphate => D-Glucosamine 6-phosphate. L-Glutamine + D-Fructose 6-phosphate <=> L-Glutamate + D-Glucosamine 6-phosphate (R00768, EC 2.6.1.16). Catalysed by glutamine---fructose-6-phosphate transaminase (isomerizing): glmS (Rv3436c).
2. D-Glucosamine 6-phosphate <=> alpha-D-Glucosamine 1-phosphate. alpha-D-Glucosamine 1-phosphate <=> D-Glucosamine 6-phosphate (R02060, EC 5.4.2.10). Catalysed by phosphoglucosamine mutase: mrsA (Rv3441c).
3. alpha-D-Glucosamine 1-phosphate => N-Acetyl-alpha-D-glucosamine 1-phosphate. Acetyl-CoA + alpha-D-Glucosamine 1-phosphate <=> CoA + N-Acetyl-alpha-D-glucosamine 1-phosphate (R05332, EC 2.3.1.157). Catalysed by bifunctional UDP-N-acetylglucosamine pyrophosphorylase / glucosamine-1-phosphate N-acetyltransferase: glmU (Rv1018c).
4. N-Acetyl-alpha-D-glucosamine 1-phosphate => UDP-N-acetyl-alpha-D-glucosamine. UTP + N-Acetyl-alpha-D-glucosamine 1-phosphate <=> Diphosphate + UDP-N-acetyl-alpha-D-glucosamine (R00416, EC 2.7.7.23). Catalysed by bifunctional UDP-N-acetylglucosamine pyrophosphorylase / glucosamine-1-phosphate N-acetyltransferase: glmU.
5. UDP-N-acetyl-alpha-D-glucosamine => UDP-N-acetyl-3-(1-carboxyvinyl)-D-glucosamine. Phosphoenolpyruvate + UDP-N-acetyl-alpha-D-glucosamine <=> UDP-N-acetyl-3-(1-carboxyvinyl)-D-glucosamine + Orthophosphate (R00660, EC 2.5.1.7). Catalysed by UDP-N-acetylglucosamine 1-carboxyvinyltransferase: murA (Rv1315).
6. UDP-N-acetyl-3-(1-carboxyvinyl)-D-glucosamine => UDP-N-acetylmuramate. UDP-N-acetylmuramate + NAD+ <=> UDP-N-acetyl-3-(1-carboxyvinyl)-D-glucosamine + NADH + H+ (R03191, EC 1.3.1.98). Catalysed by UDP-N-acetylmuramate dehydrogenase: murB (Rv0482). Alternatively: UDP-N-acetylmuramate + NADP+ <=> UDP-N-acetyl-3-(1-carboxyvinyl)-D-glucosamine + NADPH + H+ (R03192, EC 1.3.1.98). Catalysed by UDP-N-acetylmuramate dehydrogenase: murB.

## UDP-Glc biosynthesis, Glc => UDP-Glc (module M00549, complete in this genome)
1. alpha-D-Glucose => alpha-D-Glucose 6-phosphate. ATP + alpha-D-Glucose <=> ADP + alpha-D-Glucose 6-phosphate (R01786, EC 2.7.1.2). Catalysed by glucokinase: Rv0650. Alternatively: Polyphosphate + alpha-D-Glucose <=> Polyphosphate + alpha-D-Glucose 6-phosphate (R02189, EC 2.7.1.63). Catalysed by polyphosphate glucokinase: ppgK (Rv2702).
2. alpha-D-Glucose 6-phosphate <=> D-Glucose 1-phosphate. D-Glucose 1-phosphate <=> alpha-D-Glucose 6-phosphate (R00959, EC 5.4.2.2). Catalysed by phosphoglucomutase: pgmA (Rv3068c).
3. D-Glucose 1-phosphate <=> UDP-glucose. UTP + D-Glucose 1-phosphate <=> Diphosphate + UDP-glucose (R00289, EC 2.7.7.9). Catalysed by UTP--glucose-1-phosphate uridylyltransferase: galU (Rv0993).

## GDP-Man biosynthesis, Fru-6P => GDP-Man (module M01000, complete in this genome)
1. D-Fructose 6-phosphate <=> D-Mannose 6-phosphate. D-Mannose 6-phosphate <=> D-Fructose 6-phosphate (R00772, EC 5.3.1.8). Catalysed by mannose-6-phosphate isomerase: manA (Rv3255c).
2. D-Mannose 6-phosphate <=> D-Mannose 1-phosphate (R01818, EC 5.4.2.8). Catalysed by phosphomannomutase: pmmB (Rv3308), pmmA (Rv3257c).
3. D-Mannose 1-phosphate <=> GDP-mannose. GTP + D-Mannose 1-phosphate <=> Diphosphate + GDP-mannose (R00885, EC 2.7.7.13). Catalysed by mannose-1-phosphate guanylyltransferase: manB (Rv3264c).

## UDP-Galf biosynthesis, UDP-Glc => UDP-Galf (module M01004, complete in this genome)
1. UDP-glucose <=> UDP-alpha-D-galactose (R00291, EC 5.1.3.2). Catalysed by UDP-glucose 4-epimerase: cpsY (Rv0806c), galE1 (Rv3634c), galE2 (Rv0501).
2. UDP-alpha-D-galactose <=> UDP-alpha-D-galactofuranose (R00505, EC 5.4.99.9). Catalysed by UDP-galactopyranose mutase: glf (Rv3809c).

## Further reactions
- UDP-glucose => UDP-glucuronate. UDP-glucose + H2O + 2 NAD+ <=> UDP-glucuronate + 2 NADH + 2 H+ (R00286, EC 1.1.1.22). Catalysed by UDPglucose 6-dehydrogenase: udgA (Rv0322).
- alpha-D-Galactose => alpha-D-Galactose 1-phosphate. ATP + alpha-D-Galactose <=> ADP + alpha-D-Galactose 1-phosphate (R01092, EC 2.7.1.6). Catalysed by galactokinase: galK (Rv0620).
- N-Acetyl-D-glucosamine 6-phosphate => D-Glucosamine 6-phosphate. N-Acetyl-D-glucosamine 6-phosphate + H2O <=> D-Glucosamine 6-phosphate + Acetate (R02059, EC 3.5.1.25). Catalysed by N-acetylglucosamine-6-phosphate deacetylase: nagA (Rv3332).
- Chitobiose => N-Acetyl-D-glucosamine. Chitobiose + H2O <=> 2 N-Acetyl-D-glucosamine (R00022, EC 3.2.1.52). Catalysed by beta-N-acetylhexosaminidase: lpqI (Rv0237).
- alpha-D-Glucose 6-phosphate <=> beta-D-Fructose 6-phosphate (R02740, EC 5.3.1.9). Catalysed by glucose-6-phosphate isomerase: pgi (Rv0946c).
- alpha-D-Glucose 6-phosphate <=> D-Fructose 6-phosphate (R13199, EC 5.3.1.9). Catalysed by glucose-6-phosphate isomerase: pgi.
- D-Glucose 1-phosphate <=> ADP-glucose. ATP + D-Glucose 1-phosphate <=> Diphosphate + ADP-glucose (R00948, EC 2.7.7.27). Catalysed by glucose-1-phosphate adenylyltransferase: glgC (Rv1213).
- UDP-L-arabinose <=> UDP-L-arabinofuranose (R09009, EC 5.4.99.9). Catalysed by UDP-galactopyranose mutase: glf.
- GDP-L-fucose <=> GDP-4-dehydro-6-deoxy-D-mannose. GDP-L-fucose + NADP+ <=> GDP-4-dehydro-6-deoxy-D-mannose + NADPH + H+ (R05692, EC 1.1.1.271). Catalysed by GDP-L-fucose synthase: epiA (Rv1512).

## Other genes on the map
- gmdA (Rv1511): GDP-D-mannose dehydratase GmdA [K01711; EC 4.2.1.47]
- gca (Rv0112): GDP-mannose 4,6-dehydratase [K15856; EC 1.1.1.281]

## Compounds on the reference map, across all species
UDP-glucose; D-Glucose; UDP-N-acetyl-alpha-D-glucosamine; UDP-alpha-D-galactose; D-Fructose 6-phosphate; D-Fructose; GDP-mannose; D-Glucose 1-phosphate; N-Acetyl-D-glucosamine; D-Mannose; UDP-glucuronate; D-Xylose; UDP-D-xylose; D-Glucuronate; UDP-N-acetyl-D-galactosamine; D-Arabinose; L-Arabinose; alpha-D-Glucose; D-Mannose 6-phosphate; GDP-L-fucose; D-Glucosamine; D-Galacturonate; D-Glucosamine 6-phosphate; N-Acetyl-D-glucosamine 6-phosphate; GDP-glucose; alpha-D-Galactose 1-phosphate; Chitin; ADP-glucose; CDP-glucose; UDP-D-galacturonate; D-Mannose 1-phosphate; N-Acetyl-D-mannosamine; alpha-D-Glucose 6-phosphate; Pectin; Chitosan; dTDP-glucose; UDP-L-arabinose; GDP-D-mannuronate; alpha-D-Galactose; L-Fucose; UDP-N-acetylmuramate; N-Acetyl-D-galactosamine; UDP-N-acetyl-D-mannosamine; UDP-apiose; Chitobiose; D-Galactosamine; GDP-L-galactose; 1,4-beta-D-Xylan; Arabinan; N-Acetylmuramate; L-Fucose 1-phosphate; UDP-alpha-D-galactofuranose; alpha-D-Xylose 1-phosphate; beta-L-Arabinose 1-phosphate; 1-Phospho-alpha-D-galacturonate; N-Acetyl-D-mannosamine 6-phosphate; N-Acetyl-alpha-D-glucosamine 1-phosphate; UDP-N-acetyl-3-(1-carboxyvinyl)-D-glucosamine; D-Glucuronate 1-phosphate; D-Glucosaminide; alpha-D-Glucosamine 1-phosphate; N-Acetyl-D-galactosamine 6-phosphate; D-Galactosamine 6-phosphate; UDP-6-sulfoquinovose; GDP-L-gulose; alpha-D-Arabinopyranose 1-phosphate; N-Acetylmuramic acid 6-phosphate; GDP-D-arabinopyranose; N-Acetyl-alpha-D-galactosamine 1-phosphate; UDP-L-arabinofuranose; 1,6-Anhydro-N-acetyl-beta-muramate; N-Acetylmuramic acid alpha-1-phosphate; alpha-D-Galactosamine 1-phosphate

## Modules complete in this genome
- UDP-Glc biosynthesis, Glc => UDP-Glc (M00549)
- UDP-GlcNAc biosynthesis, prokaryotes, Fru-6P => UDP-GlcNAc (M00909)
- UDP-MurNAc biosynthesis, Fru-6P => UDP-MurNAc (M00995)
- UDP-Galf biosynthesis, UDP-Glc => UDP-Galf (M01004)
- GDP-Man biosynthesis, Fru-6P => GDP-Man (M01000)

## Related pathways
- Glycolysis / Gluconeogenesis; Pentose and glucuronate interconversions; Fructose and mannose metabolism; Galactose metabolism; Ascorbate and aldarate metabolism; Starch and sucrose metabolism; Streptomycin biosynthesis; Polyketide sugar unit biosynthesis; Acarbose and validamycin biosynthesis; Biosynthesis of various nucleotide sugars; Peptidoglycan biosynthesis

## References
- Wyk P and Reeves P. Identification and sequence of the gene for abequose synthase, which confers antigenic specificity on group B salmonellae: homology with galactose epimerase. J Bacteriol 171:5687-93 (1989) PMID:2793832
- Thorson JS et al. Studies of the biosynthesis of 3,6-dideoxyhexoses: molecular cloning and characterization of the asc (ascarylose) region from Yersinia pseudotuberculosis serogroup VA. J Bacteriol 176:5483-93 (1994) PMID:8071227
- Kessler AC et al. Molecular analysis of the 3,6-dideoxyhexose pathway genes of Yersinia pseudotuberculosis serogroup IIA. J Bacteriol 175:1412-22 (1993) PMID:8444803
- Danese PN et al. Accumulation of the enterobacterial common antigen lipid II biosynthetic intermediate stimulates degP transcription in Escherichia coli. J Bacteriol 180:5875-84 (1998) PMID:9811644
- Skurnik M et al. Characterization of the O-antigen gene clusters of Yersinia pseudotuberculosis and the cryptic O-antigen gene cluster of Yersinia pestis shows that the plague bacillus is most closely related to and has evolved from Y. pseudotuberculosis serotype O:1b. Mol Microbiol 37:316-30 (2000) doi:10.1046/j.1365-2958.2000.01993.x
- Stover CK et al. Complete genome sequence of Pseudomonas aeruginosa PAO1, an opportunistic pathogen. Nature 406:959-64 (2000) doi:10.1038/35023079
- Ringenberg M et al. Redirection of sialic acid metabolism in genetically engineered Escherichia coli. Glycobiology 11:533-9 (2001) doi:10.1093/glycob/11.7.533
- McCoy AJ et al. In vitro and in vivo functional activity of Chlamydia MurA, a UDP-N-acetylglucosamine enolpyruvyl transferase involved in peptidoglycan synthesis and fosfomycin resistance. J Bacteriol 185:1218-28 (2003) doi:10.1128/JB.185.4.1218-1228.2003
- JACOBSON B and DAVIDSON EA. Biosynthesis of uronic acids by skin enzymes. I. Uridine diphosphate-D-glucuronic acid-5-epimerase. J Biol Chem 237:638-42 (1962)
- Seifert GJ. Nucleotide sugar interconversions and cell wall biosynthesis: how to bring the inside to the outside. Curr Opin Plant Biol 7:277-84 (2004) doi:10.1016/j.pbi.2004.03.004
- Uehara T and Park JT. The N-acetyl-D-glucosamine kinase of Escherichia coli and its role in murein recycling. J Bacteriol 186:7273-9 (2004) doi:10.1128/JB.186.21.7273-7279.2004
- Breazeale SD et al. A formyltransferase required for polymyxin resistance in Escherichia coli and the modification of lipid A with 4-Amino-4-deoxy-L-arabinose. Identification and function oF UDP-4-deoxy-4-formamido-L-arabinose. J Biol Chem 280:14154-67 (2005) doi:10.1074/jbc.M414265200
- Williams GJ et al. Structure and function of both domains of ArnA, a dual function decarboxylase and a formyltransferase, involved in 4-amino-4-deoxy-L-arabinose biosynthesis. J Biol Chem 280:23000-8 (2005) doi:10.1074/jbc.M501534200
- Maliekal P et al. Identification of the sequence encoding N-acetylneuraminate-9-phosphate phosphatase. Glycobiology 16:165-72 (2006) doi:10.1093/glycob/cwj050
- Campbell CT and Yarema KJ. Large-scale approaches for glycobiology. Genome Biol 6:236 (2005) doi:10.1186/gb-2005-6-11-236
- Uehara T et al. MurQ Etherase is required by Escherichia coli in order to metabolize anhydro-N-acetylmuramic acid obtained either from the environment or from its own cell wall. J Bacteriol 188:1660-2 (2006) doi:10.1128/JB.188.4.1660-1662.2006
- Lanot A et al. The glucosyltransferase UGT72E2 is responsible for monolignol 4-O-glucoside production in Arabidopsis thaliana. Plant J 48:286-95 (2006) doi:10.1111/j.1365-313X.2006.02872.x
- Muller R et al. Genome-wide analysis of the Arabidopsis leaf transcriptome reveals interaction of phosphate and sugar metabolism. Plant Physiol 143:156-71 (2007) doi:10.1104/pp.106.090167
- Oka T et al. Functional analysis of Arabidopsis thaliana RHM2/MUM4, a multidomain protein involved in UDP-D-glucose to UDP-L-rhamnose conversion. J Biol Chem 282:5389-403 (2007) doi:10.1074/jbc.M610196200
- Greenberg DE et al. Genome sequence analysis of the emerging human pathogenic acetic acid bacterium Granulibacter bethesdensis. J Bacteriol 189:8727-36 (2007) doi:10.1128/JB.00793-07
- Kotake T et al. A bifunctional enzyme with L-fucokinase and GDP-L-fucose pyrophosphorylase activities salvages free L-fucose in Arabidopsis. J Biol Chem 283:8125-35 (2008) doi:10.1074/jbc.M710078200
- Vorholter FJ et al. The genome of Xanthomonas campestris pv. campestris B100 and its use for the reconstruction of metabolic pathways involved in xanthan biosynthesis. J Biotechnol 134:33-45 (2008) doi:10.1016/j.jbiotec.2007.12.013
- Albermann C and Piepersberg W. Expression and identification of the RfbE protein from Vibrio cholerae O1 and its use for the enzymatic synthesis of GDP-D-perosamine. Glycobiology 11:655-61 (2001) doi:10.1093/glycob/11.8.655
